One subsystem of EMBL GEMs Spirosoma rigui KCTC 12531, a genome-scale metabolic model of Spirosoma rigui KCTC 12531: 17 reactions and 16 genes.
The model file names no subsystems; reactions are grouped by the subsystem or pathway that their identifiers have in BiGG, VMH, KEGG or MetaCyc, so a group may be only a fragment of its pathway.

reaction | equation | compartment | EC | gene rule | PMID
3-hydroxyisobutyryl-CoA hydrolase | H2O + (S)-3-Hydroxyisobutyryl-CoA => CoA + H+ + 3-Hydroxy-2-methylpropanoate | cytosol | 3.1.2.4 | - | -
Acetolactate synthase | H+ + 2 Pyruvate => (S)-2-Acetolactate + CO2 | cytosol | 2.2.1.6 | ilvN and ilvB | -
Ketol-acid reductoisomerase (2,3-dihydroxy-3-methylbutanoate) | (R)-2,3-Dihydroxy-3-methylbutanoate + NADP+ <=> (S)-2-Acetolactate + H+ + NADPH | cytosol | 1.1.1.86 | - | -
Acyl CoA dehydrogenase  isobutyryl CoA | O2 + 2 Isobutyryl-CoA => 2 H2O + 2 2-Methylprop-2-enoyl-CoA | cytosol | 1.3.99.2 | B5M14_RS03720 or B5M14_RS22120 | -
Dihydroxy-acid dehydratase (2,3-dihydroxy-3-methylbutanoate) | (R)-2,3-Dihydroxy-3-methylbutanoate => 3-Methyl-2-oxobutanoate + H2O | cytosol | 4.2.1.9 | ilvD or B5M14_RS15985 | -
2-isopropylmalate synthase | 3-Methyl-2-oxobutanoate + Acetyl-CoA + H2O => 3-Carboxy-3-hydroxy-4-methylpentanoate + CoA + H+ | cytosol | 2.3.3.13 | B5M14_RS07030 or B5M14_RS07040 | -
2-isopropylmalate hydratase | 2-Isopropylmaleate + H2O <=> 3-Carboxy-3-hydroxy-4-methylpentanoate | cytosol | 4.2.1.33 | leuC or (leuD and leuC) | -
Valine transaminase | 2-Oxoglutarate + L-Valine <=> 3-Methyl-2-oxobutanoate + L-Glutamate | cytosol | 2.6.1.6 | B5M14_RS05450 or B5M14_RS22835 | -
Isoleucine transaminase | 2-Oxoglutarate + L-Isoleucine <=> (S)-3-Methyl-2-oxopentanoate + L-Glutamate | cytosol | 2.6.1.42 | B5M14_RS05450 or B5M14_RS22835 | -
Leucine transaminase | 2-Oxoglutarate + L-Leucine <=> 4-Methyl-2-oxopentanoate + L-Glutamate | cytosol | 2.6.1.67 | B5M14_RS05450 or B5M14_RS22835 | -
3-isopropylmalate dehydrogenase | 3-Carboxy-2-hydroxy-4-methylpentanoate + NAD+ => 3-Carboxy-4-methyl-2-oxopentanoate + H+ + NADH | cytosol | 1.1.1.85 | leuB | -
2-Oxo-4-methyl-3-carboxypentanoate decarboxylation | 3-Carboxy-4-methyl-2-oxopentanoate + H+ => 4-Methyl-2-oxopentanoate + CO2 | cytosol | 1.1.1.85 | none (spontaneous) | -
3-isopropylmalate dehydratase | 3-Carboxy-2-hydroxy-4-methylpentanoate <=> 2-Isopropylmaleate + H2O | cytosol | 4.2.1.33 | leuC or (leuD and leuC) | -
L-threonine deaminase | L-Threonine => 2-Oxobutanoate + Ammonium | cytosol | 4.3.1.19 | ilvA or B5M14_RS15525 or B5M14_RS20510 | -
2-aceto-2-hydroxybutanoate synthase | 2-Oxobutanoate + H+ + Pyruvate => (S)-2-Aceto-2-hydroxybutanoate + CO2 | cytosol | 2.2.1.6 | ilvN and ilvB | -
Ketol-acid reductoisomerase (2-Acetolactate) | (S)-2-Aceto-2-hydroxybutanoate + H+ + NADPH <=> (R)-2,3-Dihydroxy-3-methylpentanoate + NADP+ | cytosol | 1.1.1.86 | - | -
Dihydroxy-acid dehydratase (2,3-dihydroxy-3-methylpentanoate) | (R)-2,3-Dihydroxy-3-methylpentanoate => (S)-3-Methyl-2-oxopentanoate + H2O | cytosol | 4.2.1.9 | ilvD or B5M14_RS15985 | -

Subsystem: Valine, leucine, and isoleucine metabolism